Lipoprotein biosynthesis (signal peptide cleavage) in Dellaglioa algida DSM 15638

Class: Protein modification. Proteins placed by automatic annotation (unreviewed entries).

Other members. Genes: lspA (FC66_GL000198, A0A0R1HJN9)
